Carnitine biosynthesis in Drosophila navojoa

Class: Amine and polyamine biosynthesis. Proteins placed by automatic annotation (unreviewed entries).

Member: trimethyllysine dioxygenase (EC 1.14.11.8). Genes: AWZ03_003503 (A0A484BMJ4)
  N(6),N(6),N(6)-trimethyl-L-lysine + 2-oxoglutarate + O2 = (3S)-3-hydroxy-N(6),N(6),N(6)-trimethyl-L-lysine + succinate + CO2 [RHEA:14181]
Other members. Genes: AWZ03_012206 (A0A484AZF3), AWZ03_011532 (A0A484B021), AWZ03_001788 (A0A484BSH8)
